EMBL GEMs Rhodococcus kunmingensis DSM 45001: Galactose metabolism
Organism: Rhodococcus kunmingensis DSM 45001
3 reactions and 1 gene.
The model file names no subsystems; reactions are grouped by the subsystem or pathway that their identifiers have in BiGG, VMH, KEGG or MetaCyc, so a group may be only a fragment of its pathway.

1. Galactose 1 phosphate uridylyltransferase (GALT), EC 2.7.7.64
   Alpha-D-Galactose 1-phosphate + H+ + UTP <-> Diphosphate + UDPgalactose  (cytosol)
   Genes: WP_068271967.1

2. Beta-glucuronidase (tryptophanyl) (GLCAASE3)
   H2O + Tryptophanyl-beta-D-glucuronide -> D-Glucuronate + H+ + L-Tryptophan  (cytosol)

3. Glucuronosyltransferase (tryptophanyl) (GLCURT)
   L-Tryptophan + UDP-D-glucuronate <-> UDP + Tryptophanyl-beta-D-glucuronide  (cytosol)